Organism: Trichormus variabilis ATCC 29413, genome GCF_000204075.1 (Cyanobacteriota); 17 of 17 orthologous groups of one pathway present.

- PsaA, Photosystem I reaction center subunit A1, PsaA (COG5701): AVA_RS12180 (WP_011319188.1, 752 aa)
- PsaB, Photosystem I reaction center subunit A2, PsaB (COG5702): AVA_RS12185 (WP_011319189.1, 741 aa), AVA_RS13005 (WP_011319335.1, 742 aa)
- PsaC, Photosystem I reaction center iron-sulfur center subunit VII, PsaC (COG5703): AVA_RS17645 (WP_010997613.1, 81 aa), AVA_RS25375 (WP_011321651.1, 98 aa), AVA_RS25415 (WP_011321658.1, 113 aa)
- PsaD, Photosystem I reaction center subunit II, PsaD (COG5704): AVA_RS23965 (WP_011321384.1, 139 aa)
- PsaE, Photosystem I reaction center subunit IV, PsaE (COG5705): AVA_RS06430 (WP_011318110.1, 71 aa)
- PsaF, Photosystem I reaction center subunit III, PsaF (COG5706): AVA_RS07485 (WP_011318300.1, 164 aa)
- PsaI, Photosystem I reaction center subunit VIII, PsaI (COG5707): AVA_RS29395 (WP_011318654.1, 46 aa)
- PsaJ, Photosystem I reaction center subunit IX, PsaJ (COG5708): AVA_RS07480 (WP_011318299.1, 49 aa), AVA_RS19715 (WP_041456327.1, 50 aa)
- PsaK, Photosystem I reaction center subunit X, PsaK (COG5709): AVA_RS12380 (WP_011319225.1, 86 aa), AVA_RS12860 (WP_011319310.1, 84 aa), AVA_RS12865 (WP_185478743.1, 92 aa)
- PsaL, Photosystem I reaction center subunit XI, PsaL (COG5710): AVA_RS07475 (WP_011318298.1, 172 aa)
- PsaM, Photosystem I reaction center subunit XII, PsaM (COG5711): AVA_RS29435 (WP_011318799.1, 40 aa)
- Ycf4, Photosystem I assembly protein Ycf4 (COG5712): AVA_RS06285 (WP_011318084.1, 198 aa)
- Ycf3, Photosystem I assembly protein Ycf3, contains TPR repeats (COG5713): AVA_RS07315 (WP_011318268.1, 181 aa), AVA_RS17530 (WP_011320181.1, 791 aa), AVA_RS19730 (WP_041456941.1, 173 aa)
- Ycf37, Photosystem I assembly protein Ycf37, contains TPR repeats (COG5714): AVA_RS16085 (WP_011319910.1, 232 aa), AVA_RS16310 (WP_011319953.1, 737 aa), AVA_RS17465 (WP_011320169.1, 174 aa)
- Ycf33, Photosystem I auxiliary component Ycf33, involved in cyclic electron transport (COG5715): AVA_RS13490 (WP_011319420.1, 68 aa)
- LHCA5, Photosystem I light harvesting complex protein, LHCA5/LHCA6/HLI5/Ycf17 family (COG5743): AVA_RS04395 (WP_011317722.1, 67 aa), AVA_RS04400 (WP_011317723.1, 67 aa), AVA_RS07130 (WP_011318235.1, 59 aa), AVA_RS07980 (WP_011318389.1, 388 aa), AVA_RS14765 (WP_011319664.1, 72 aa), AVA_RS18005 (WP_011320267.1, 59 aa), AVA_RS26780 (WP_026101665.1, 70 aa), AVA_RS30230 (WP_010996510.1, 56 aa)
- PsaX, Photosystem I protein PsaX (COG5745): AVA_RS15210 (WP_011319749.1, 44 aa)

Pathway or system: Photosystem I.
